Pathway: Biosynthesis of various plant secondary metabolites - Psychrobacillus psychrotolerans
KEGG pathway ppst00999
Organism: Psychrobacillus psychrotolerans (Prokaryotes > Bacteria > Bacilli > Psychrobacillus)
Projected from a reference pathway through KEGG orthologs, so not all of it need apply to this organism.
Only part of this genome's gene assignments is listed here.
Class: Metabolism > Biosynthesis of other secondary metabolites

Reactions:
L-Methionine => S-Adenosyl-L-methionine. Orthophosphate + Diphosphate + S-Adenosyl-L-methionine <=> ATP + L-Methionine + H2O (R00177, EC 2.5.1.6). Catalysed by S-adenosylmethionine synthetase: metK (ACN6MU_09405).
